Exchange/demand reaction in Bacteroides pectinophilus ATCC 43243
Subsystem of AGORA2 Bacteroides pectinophilus ATCC 43243, a genome-scale metabolic model of Bacteroides pectinophilus ATCC 43243, version 2.01. It holds 151 reactions and 116 genes.

1. Demand for ATP, Cytosolic
   ATP + H2O -> ADP + H+ + phosphate  (cytosol)

2. DNA replication
   -> DNA replication  (cytosol)
   Genes: (483218.5.peg.1263 and 483218.5.peg.1265) or 483218.5.peg.1318 or 483218.5.peg.1620 or 483218.5.peg.1628 or 483218.5.peg.1855 or (483218.5.peg.1979 and 483218.5.peg.1980) or 483218.5.peg.2029 or 483218.5.peg.2161 or (483218.5.peg.2218 and 483218.5.peg.2219) or 483218.5.peg.2251 or 483218.5.peg.2613 or 483218.5.peg.2625 or 483218.5.peg.2755 or 483218.5.peg.460 or 483218.5.peg.772 or (483218.5.peg.79 and 483218.5.peg.80 and 483218.5.peg.81 and 483218.5.peg.82 and 483218.5.peg.85 and 483218.5.peg.86 and 483218.5.peg.87) or (483218.5.peg.972 and 483218.5.peg.973 and 483218.5.peg.977) or 483218.5.peg.98

3. Protein biosynthesis
   -> Protein biosynthesis  (cytosol)
   Genes: (483218.5.peg.1092 and 483218.5.peg.1093 and 483218.5.peg.1214 and 483218.5.peg.1228 and 483218.5.peg.1248 and 483218.5.peg.1308 and 483218.5.peg.1348 and 483218.5.peg.1422 and 483218.5.peg.1426 and 483218.5.peg.1427 and 483218.5.peg.1428 and 483218.5.peg.1446 and 483218.5.peg.1579 and 483218.5.peg.1583 and 483218.5.peg.1584 and 483218.5.peg.1616 and 483218.5.peg.1661 and 483218.5.peg.1724 and 483218.5.peg.1790 and 483218.5.peg.1811 and 483218.5.peg.1812 and 483218.5.peg.1851 and 483218.5.peg.1863 and 483218.5.peg.1898 and 483218.5.peg.1900 and 483218.5.peg.1908 and 483218.5.peg.1954 and 483218.5.peg.2027 and 483218.5.peg.2176 and 483218.5.peg.2242 and 483218.5.peg.2300 and 483218.5.peg.2486 and 483218.5.peg.2521 and 483218.5.peg.2564 and 483218.5.peg.2599 and 483218.5.peg.2600 and 483218.5.peg.2601 and 483218.5.peg.2794 and 483218.5.peg.2802 and 483218.5.peg.465 and 483218.5.peg.62 and 483218.5.peg.78 and 483218.5.peg.879 and 483218.5.peg.880 and 483218.5.peg.886 and 483218.5.peg.888 and 483218.5.peg.889 and 483218.5.peg.890 and 483218.5.peg.891 and 483218.5.peg.897 and 483218.5.peg.898 and 483218.5.peg.899 and 483218.5.peg.900 and 483218.5.peg.901 and 483218.5.peg.902 and 483218.5.peg.903 and 483218.5.peg.904 and 483218.5.peg.905 and 483218.5.peg.906 and 483218.5.peg.907 and 483218.5.peg.908 and 483218.5.peg.909 and 483218.5.peg.910 and 483218.5.peg.911 and 483218.5.peg.912 and 483218.5.peg.913 and 483218.5.peg.914 and 483218.5.peg.915 and 483218.5.peg.916 and 483218.5.peg.917 and 483218.5.peg.974 and 483218.5.peg.976 and 483218.5.peg.978) or (483218.5.peg.1092 and 483218.5.peg.1093 and 483218.5.peg.1214 and 483218.5.peg.1228 and 483218.5.peg.1248 and 483218.5.peg.1308 and 483218.5.peg.1348 and 483218.5.peg.1422 and 483218.5.peg.1426 and 483218.5.peg.1427 and 483218.5.peg.1428 and 483218.5.peg.1446 and 483218.5.peg.1579 and 483218.5.peg.1583 and 483218.5.peg.1584 and 483218.5.peg.1616 and 483218.5.peg.1661 and 483218.5.peg.1724 and 483218.5.peg.1790 and 483218.5.peg.1811 and 483218.5.peg.1812 and 483218.5.peg.1851 and 483218.5.peg.1863 and 483218.5.peg.1898 and 483218.5.peg.1900 and 483218.5.peg.1908 and 483218.5.peg.1954 and 483218.5.peg.2027 and 483218.5.peg.2176 and 483218.5.peg.2242 and 483218.5.peg.2300 and 483218.5.peg.2486 and 483218.5.peg.2521 and 483218.5.peg.2599 and 483218.5.peg.2600 and 483218.5.peg.2601 and 483218.5.peg.2794 and 483218.5.peg.2802 and 483218.5.peg.2827 and 483218.5.peg.465 and 483218.5.peg.62 and 483218.5.peg.78 and 483218.5.peg.879 and 483218.5.peg.880 and 483218.5.peg.886 and 483218.5.peg.888 and 483218.5.peg.889 and 483218.5.peg.890 and 483218.5.peg.891 and 483218.5.peg.897 and 483218.5.peg.898 and 483218.5.peg.899 and 483218.5.peg.900 and 483218.5.peg.901 and 483218.5.peg.902 and 483218.5.peg.903 and 483218.5.peg.904 and 483218.5.peg.905 and 483218.5.peg.906 and 483218.5.peg.907 and 483218.5.peg.908 and 483218.5.peg.909 and 483218.5.peg.910 and 483218.5.peg.911 and 483218.5.peg.912 and 483218.5.peg.913 and 483218.5.peg.914 and 483218.5.peg.915 and 483218.5.peg.916 and 483218.5.peg.917 and 483218.5.peg.974 and 483218.5.peg.976 and 483218.5.peg.978) or (483218.5.peg.1092 and 483218.5.peg.1093 and 483218.5.peg.1214 and 483218.5.peg.1228 and 483218.5.peg.1248 and 483218.5.peg.1308 and 483218.5.peg.1348 and 483218.5.peg.1422 and 483218.5.peg.1426 and 483218.5.peg.1427 and 483218.5.peg.1428 and 483218.5.peg.1446 and 483218.5.peg.1579 and 483218.5.peg.1583 and 483218.5.peg.1584 and 483218.5.peg.1616 and 483218.5.peg.1661 and 483218.5.peg.1724 and 483218.5.peg.1790 and 483218.5.peg.1811 and 483218.5.peg.1812 and 483218.5.peg.1851 and 483218.5.peg.1863 and 483218.5.peg.1898 and 483218.5.peg.1900 and 483218.5.peg.1908 and 483218.5.peg.2027 and 483218.5.peg.2073 and 483218.5.peg.2176 and 483218.5.peg.2242 and 483218.5.peg.2300 and 483218.5.peg.2486 and 483218.5.peg.2521 and 483218.5.peg.2564 and 483218.5.peg.2599 and 483218.5.peg.2600 and 483218.5.peg.2601 and 483218.5.peg.2794 and 483218.5.peg.2802 and 483218.5.peg.465 and 483218.5.peg.62 and 483218.5.peg.78 and 483218.5.peg.879 and 483218.5.peg.880 and 483218.5.peg.886 and 483218.5.peg.888 and 483218.5.peg.889 and 483218.5.peg.890 and 483218.5.peg.891 and 483218.5.peg.897 and 483218.5.peg.898 and 483218.5.peg.899 and 483218.5.peg.900 and 483218.5.peg.901 and 483218.5.peg.902 and 483218.5.peg.903 and 483218.5.peg.904 and 483218.5.peg.905 and 483218.5.peg.906 and 483218.5.peg.907 and 483218.5.peg.908 and 483218.5.peg.909 and 483218.5.peg.910 and 483218.5.peg.911 and 483218.5.peg.912 and 483218.5.peg.913 and 483218.5.peg.914 and 483218.5.peg.915 and 483218.5.peg.916 and 483218.5.peg.917 and 483218.5.peg.974 and 483218.5.peg.976 and 483218.5.peg.978) or (483218.5.peg.1092 and 483218.5.peg.1093 and 483218.5.peg.1214 and 483218.5.peg.1228 and 483218.5.peg.1248 and 483218.5.peg.1308 and 483218.5.peg.1348 and 483218.5.peg.1422 and 483218.5.peg.1426 and 483218.5.peg.1427 and 483218.5.peg.1428 and 483218.5.peg.1446 and 483218.5.peg.1579 and 483218.5.peg.1583 and 483218.5.peg.1584 and 483218.5.peg.1616 and 483218.5.peg.1661 and 483218.5.peg.1724 and 483218.5.peg.1790 and 483218.5.peg.1811 and 483218.5.peg.1812 and 483218.5.peg.1851 and 483218.5.peg.1863 and 483218.5.peg.1898 and 483218.5.peg.1900 and 483218.5.peg.1908 and 483218.5.peg.2027 and 483218.5.peg.2073 and 483218.5.peg.2176 and 483218.5.peg.2242 and 483218.5.peg.2300 and 483218.5.peg.2486 and 483218.5.peg.2521 and 483218.5.peg.2599 and 483218.5.peg.2600 and 483218.5.peg.2601 and 483218.5.peg.2794 and 483218.5.peg.2802 and 483218.5.peg.2827 and 483218.5.peg.465 and 483218.5.peg.62 and 483218.5.peg.78 and 483218.5.peg.879 and 483218.5.peg.880 and 483218.5.peg.886 and 483218.5.peg.888 and 483218.5.peg.889 and 483218.5.peg.890 and 483218.5.peg.891 and 483218.5.peg.897 and 483218.5.peg.898 and 483218.5.peg.899 and 483218.5.peg.900 and 483218.5.peg.901 and 483218.5.peg.902 and 483218.5.peg.903 and 483218.5.peg.904 and 483218.5.peg.905 and 483218.5.peg.906 and 483218.5.peg.907 and 483218.5.peg.908 and 483218.5.peg.909 and 483218.5.peg.910 and 483218.5.peg.911 and 483218.5.peg.912 and 483218.5.peg.913 and 483218.5.peg.914 and 483218.5.peg.915 and 483218.5.peg.916 and 483218.5.peg.917 and 483218.5.peg.974 and 483218.5.peg.976 and 483218.5.peg.978) or (483218.5.peg.1092 and 483218.5.peg.1093 and 483218.5.peg.1214 and 483218.5.peg.1228 and 483218.5.peg.1248 and 483218.5.peg.1308 and 483218.5.peg.1348 and 483218.5.peg.1422 and 483218.5.peg.1426 and 483218.5.peg.1427 and 483218.5.peg.1428 and 483218.5.peg.1514 and 483218.5.peg.1579 and 483218.5.peg.1583 and 483218.5.peg.1584 and 483218.5.peg.1616 and 483218.5.peg.1661 and 483218.5.peg.1724 and 483218.5.peg.1790 and 483218.5.peg.1811 and 483218.5.peg.1812 and 483218.5.peg.1851 and 483218.5.peg.1863 and 483218.5.peg.1898 and 483218.5.peg.1900 and 483218.5.peg.1908 and 483218.5.peg.1954 and 483218.5.peg.2027 and 483218.5.peg.2176 and 483218.5.peg.2242 and 483218.5.peg.2300 and 483218.5.peg.2486 and 483218.5.peg.2521 and 483218.5.peg.2564 and 483218.5.peg.2599 and 483218.5.peg.2600 and 483218.5.peg.2601 and 483218.5.peg.2794 and 483218.5.peg.2802 and 483218.5.peg.465 and 483218.5.peg.62 and 483218.5.peg.78 and 483218.5.peg.879 and 483218.5.peg.880 and 483218.5.peg.886 and 483218.5.peg.888 and 483218.5.peg.889 and 483218.5.peg.890 and 483218.5.peg.891 and 483218.5.peg.897 and 483218.5.peg.898 and 483218.5.peg.899 and 483218.5.peg.900 and 483218.5.peg.901 and 483218.5.peg.902 and 483218.5.peg.903 and 483218.5.peg.904 and 483218.5.peg.905 and 483218.5.peg.906 and 483218.5.peg.907 and 483218.5.peg.908 and 483218.5.peg.909 and 483218.5.peg.910 and 483218.5.peg.911 and 483218.5.peg.912 and 483218.5.peg.913 and 483218.5.peg.914 and 483218.5.peg.915 and 483218.5.peg.916 and 483218.5.peg.917 and 483218.5.peg.974 and 483218.5.peg.976 and 483218.5.peg.978) or (483218.5.peg.1092 and 483218.5.peg.1093 and 483218.5.peg.1214 and 483218.5.peg.1228 and 483218.5.peg.1248 and 483218.5.peg.1308 and 483218.5.peg.1348 and 483218.5.peg.1422 and 483218.5.peg.1426 and 483218.5.peg.1427 and 483218.5.peg.1428 and 483218.5.peg.1514 and 483218.5.peg.1579 and 483218.5.peg.1583 and 483218.5.peg.1584 and 483218.5.peg.1616 and 483218.5.peg.1661 and 483218.5.peg.1724 and 483218.5.peg.1790 and 483218.5.peg.1811 and 483218.5.peg.1812 and 483218.5.peg.1851 and 483218.5.peg.1863 and 483218.5.peg.1898 and 483218.5.peg.1900 and 483218.5.peg.1908 and 483218.5.peg.1954 and 483218.5.peg.2027 and 483218.5.peg.2176 and 483218.5.peg.2242 and 483218.5.peg.2300 and 483218.5.peg.2486 and 483218.5.peg.2521 and 483218.5.peg.2599 and 483218.5.peg.2600 and 483218.5.peg.2601 and 483218.5.peg.2794 and 483218.5.peg.2802 and 483218.5.peg.2827 and 483218.5.peg.465 and 483218.5.peg.62 and 483218.5.peg.78 and 483218.5.peg.879 and 483218.5.peg.880 and 483218.5.peg.886 and 483218.5.peg.888 and 483218.5.peg.889 and 483218.5.peg.890 and 483218.5.peg.891 and 483218.5.peg.897 and 483218.5.peg.898 and 483218.5.peg.899 and 483218.5.peg.900 and 483218.5.peg.901 and 483218.5.peg.902 and 483218.5.peg.903 and 483218.5.peg.904 and 483218.5.peg.905 and 483218.5.peg.906 and 483218.5.peg.907 and 483218.5.peg.908 and 483218.5.peg.909 and 483218.5.peg.910 and 483218.5.peg.911 and 483218.5.peg.912 and 483218.5.peg.913 and 483218.5.peg.914 and 483218.5.peg.915 and 483218.5.peg.916 and 483218.5.peg.917 and 483218.5.peg.974 and 483218.5.peg.976 and 483218.5.peg.978) or (483218.5.peg.1092 and 483218.5.peg.1093 and 483218.5.peg.1214 and 483218.5.peg.1228 and 483218.5.peg.1248 and 483218.5.peg.1308 and 483218.5.peg.1348 and 483218.5.peg.1422 and 483218.5.peg.1426 and 483218.5.peg.1427 and 483218.5.peg.1428 and 483218.5.peg.1514 and 483218.5.peg.1579 and 483218.5.peg.1583 and 483218.5.peg.1584 and 483218.5.peg.1616 and 483218.5.peg.1661 and 483218.5.peg.1724 and 483218.5.peg.1790 and 483218.5.peg.1811 and 483218.5.peg.1812 and 483218.5.peg.1851 and 483218.5.peg.1863 and 483218.5.peg.1898 and 483218.5.peg.1900 and 483218.5.peg.1908 and 483218.5.peg.2027 and 483218.5.peg.2073 and 483218.5.peg.2176 and 483218.5.peg.2242 and 483218.5.peg.2300 and 483218.5.peg.2486 and 483218.5.peg.2521 and 483218.5.peg.2564 and 483218.5.peg.2599 and 483218.5.peg.2600 and 483218.5.peg.2601 and 483218.5.peg.2794 and 483218.5.peg.2802 and 483218.5.peg.465 and 483218.5.peg.62 and 483218.5.peg.78 and 483218.5.peg.879 and 483218.5.peg.880 and 483218.5.peg.886 and 483218.5.peg.888 and 483218.5.peg.889 and 483218.5.peg.890 and 483218.5.peg.891 and 483218.5.peg.897 and 483218.5.peg.898 and 483218.5.peg.899 and 483218.5.peg.900 and 483218.5.peg.901 and 483218.5.peg.902 and 483218.5.peg.903 and 483218.5.peg.904 and 483218.5.peg.905 and 483218.5.peg.906 and 483218.5.peg.907 and 483218.5.peg.908 and 483218.5.peg.909 and 483218.5.peg.910 and 483218.5.peg.911 and 483218.5.peg.912 and 483218.5.peg.913 and 483218.5.peg.914 and 483218.5.peg.915 and 483218.5.peg.916 and 483218.5.peg.917 and 483218.5.peg.974 and 483218.5.peg.976 and 483218.5.peg.978) or (483218.5.peg.1092 and 483218.5.peg.1093 and 483218.5.peg.1214 and 483218.5.peg.1228 and 483218.5.peg.1248 and 483218.5.peg.1308 and 483218.5.peg.1348 and 483218.5.peg.1422 and 483218.5.peg.1426 and 483218.5.peg.1427 and 483218.5.peg.1428 and 483218.5.peg.1514 and 483218.5.peg.1579 and 483218.5.peg.1583 and 483218.5.peg.1584 and 483218.5.peg.1616 and 483218.5.peg.1661 and 483218.5.peg.1724 and 483218.5.peg.1790 and 483218.5.peg.1811 and 483218.5.peg.1812 and 483218.5.peg.1851 and 483218.5.peg.1863 and 483218.5.peg.1898 and 483218.5.peg.1900 and 483218.5.peg.1908 and 483218.5.peg.2027 and 483218.5.peg.2073 and 483218.5.peg.2176 and 483218.5.peg.2242 and 483218.5.peg.2300 and 483218.5.peg.2486 and 483218.5.peg.2521 and 483218.5.peg.2599 and 483218.5.peg.2600 and 483218.5.peg.2601 and 483218.5.peg.2794 and 483218.5.peg.2802 and 483218.5.peg.2827 and 483218.5.peg.465 and 483218.5.peg.62 and 483218.5.peg.78 and 483218.5.peg.879 and 483218.5.peg.880 and 483218.5.peg.886 and 483218.5.peg.888 and 483218.5.peg.889 and 483218.5.peg.890 and 483218.5.peg.891 and 483218.5.peg.897 and 483218.5.peg.898 and 483218.5.peg.899 and 483218.5.peg.900 and 483218.5.peg.901 and 483218.5.peg.902 and 483218.5.peg.903 and 483218.5.peg.904 and 483218.5.peg.905 and 483218.5.peg.906 and 483218.5.peg.907 and 483218.5.peg.908 and 483218.5.peg.909 and 483218.5.peg.910 and 483218.5.peg.911 and 483218.5.peg.912 and 483218.5.peg.913 and 483218.5.peg.914 and 483218.5.peg.915 and 483218.5.peg.916 and 483218.5.peg.917 and 483218.5.peg.974 and 483218.5.peg.976 and 483218.5.peg.978)

4. RNA transcription
   -> RNA transcription  (cytosol)
   Genes: (483218.5.peg.1205 and 483218.5.peg.1429 and 483218.5.peg.1430 and 483218.5.peg.1854 and 483218.5.peg.2130 and 483218.5.peg.2826 and 483218.5.peg.471 and 483218.5.peg.478 and 483218.5.peg.77 and 483218.5.peg.887) or (483218.5.peg.1205 and 483218.5.peg.1429 and 483218.5.peg.1430 and 483218.5.peg.1854 and 483218.5.peg.2250 and 483218.5.peg.2826 and 483218.5.peg.471 and 483218.5.peg.478 and 483218.5.peg.77 and 483218.5.peg.887)

Boundary reactions, cytosol, leaves the system: Sodium; Biotin; cardiolipin (tetratetradecanoyl, n-C14:0); cardiolipin (tetrahexadecanoyl, n-C16:0); cardiolipin (tetraoctadecanoyl, n-C18:0); cardiolipin (14-methyl-pentadecanoyl, iso-C16); 5-Deoxyadenosine; KDO(2)-lipid IV(A) with laurate; teichuronic acid (GlcA + GalNac, 45 repeating unit).

Boundary reactions, cytosol, both ways: 4,5-dihydroxy-2,3-pentanedione; Produced biomass; Peptidoglycan polymer (n-1 subunits); 5,6-Dimethylbenzimidazole; Sulfur.

Boundary reactions, extracellular space, both ways: 12-Dehydrocholate; L-dopa; 4-Aminobenzoate; 7-Aminoclonazepam; chenodeoxycholate; Acetate; Acetaldehyde; Adenine; Adenosine; Adenosylcobalamin; L-alanine; L-alanyl-L-aspartate; L-alanyl-L-glutamine; L-alanyl-L-glutamate; L-alanylglycine; L-alanyl-L-histidine; L-alanyl-L-leucine; L-alanyl-L-threonine; 7-Amino Nitrozepam; L-arabinose; L-arginine; L-asparagine; L-aspartate; Biotin; calcium(2+); Cob(I)alamin; Cob(II)alamin; Cadmium; L-cysteinylglycine; Chloramphenicol; Cholate; cholesterol; Citrate; Chloride; Carbon dioxide; Co2+; Cu2+; L-cysteine; Clonazepam; Gemcitabine; 2,2-Difluorodeoxyuridine; glycochenodeoxycholate; Dopamine; Dephospho-CoA; Ethanol; Fe2+; Fe3+; Folate; Formate; D-Fructose; Fumarate; D-Galacturonate; glycocholate; D-glucose; D-glucuronate; L-glutamine; L-glutamate; Glycine; Glycyl-L-asparagine; Glycyl-L-aspartate; Glycerol; Gly-Cys; Glycyl-L-glutamine; Glycyl-L-glutamate; Glycylleucine; Glycyl-L-methionine; Glycylphenylalanine; Glycylproline; Glycyl-L-tyrosine; Guanine; proton; Water; Hydrogen sulfide; Hg2+; L-histidine; Hypoxanthine; L-isoleucine; Inosine; potassium; D-lactate; L-lactate; L-leucine; L-lysine; Maltose; methanol; L-methionine; L-methionyl-L-alanine; magnesium; Mn2+; Menaquinone 8; Sodium; Nicotinate; Nicotinamide; Nitrosochloramphenicol; Ammonium; Nitrate; Nitrazepam, Benzalin, Neozepam; O2; Ornithine; Orotate; Lead; pectins; L-phenylalanine; Protoheme; hydrogenphosphate; (R)-Pantothenate; Propionate; L-proline; Putrescine; Pyridoxamine; Pyridoxal; Pyridoxal 5-phosphate; Pyridoxine; Pyruvate; Reduced riboflavin; Riboflavin; L-serine; sulfate; Spermidine; Succinate; Taurine; taurocholate; taurochenodeoxycholate; Thiamin; L-threonine; Thymidine; L-tryptophan; thiosulfate(2-); L-tyrosine; uracil; L-valine; Xanthine; Zinc.

Genes: 483218.5.peg.1263, 483218.5.peg.1265, 483218.5.peg.1318, 483218.5.peg.1620, 483218.5.peg.1628, 483218.5.peg.1855, 483218.5.peg.1979, 483218.5.peg.1980, 483218.5.peg.2029, 483218.5.peg.2161, 483218.5.peg.2218, 483218.5.peg.2219, 483218.5.peg.2251, 483218.5.peg.2613, 483218.5.peg.2625, 483218.5.peg.2755, 483218.5.peg.460, 483218.5.peg.772, 483218.5.peg.79, 483218.5.peg.80, 483218.5.peg.81, 483218.5.peg.82, 483218.5.peg.85, 483218.5.peg.86, 483218.5.peg.87, 483218.5.peg.972, 483218.5.peg.973, 483218.5.peg.977, 483218.5.peg.98, 483218.5.peg.1092, 483218.5.peg.1093, 483218.5.peg.1214, 483218.5.peg.1228, 483218.5.peg.1248, 483218.5.peg.1308, 483218.5.peg.1348, 483218.5.peg.1422, 483218.5.peg.1426, 483218.5.peg.1427, 483218.5.peg.1428, 483218.5.peg.1446, 483218.5.peg.1579, 483218.5.peg.1583, 483218.5.peg.1584, 483218.5.peg.1616, 483218.5.peg.1661, 483218.5.peg.1724, 483218.5.peg.1790, 483218.5.peg.1811, 483218.5.peg.1812, 483218.5.peg.1851, 483218.5.peg.1863, 483218.5.peg.1898, 483218.5.peg.1900, 483218.5.peg.1908, 483218.5.peg.1954, 483218.5.peg.2027, 483218.5.peg.2176, 483218.5.peg.2242, 483218.5.peg.2300, 483218.5.peg.2486, 483218.5.peg.2521, 483218.5.peg.2564, 483218.5.peg.2599, 483218.5.peg.2600, 483218.5.peg.2601, 483218.5.peg.2794, 483218.5.peg.2802, 483218.5.peg.465, 483218.5.peg.62, 483218.5.peg.78, 483218.5.peg.879, 483218.5.peg.880, 483218.5.peg.886, 483218.5.peg.888, 483218.5.peg.889, 483218.5.peg.890, 483218.5.peg.891, 483218.5.peg.897, 483218.5.peg.898, 483218.5.peg.899, 483218.5.peg.900, 483218.5.peg.901, 483218.5.peg.902, 483218.5.peg.903, 483218.5.peg.904, 483218.5.peg.905, 483218.5.peg.906, 483218.5.peg.907, 483218.5.peg.908, 483218.5.peg.909, 483218.5.peg.910, 483218.5.peg.911, 483218.5.peg.912, 483218.5.peg.913, 483218.5.peg.914, 483218.5.peg.915, 483218.5.peg.916, 483218.5.peg.917, 483218.5.peg.974, 483218.5.peg.976, 483218.5.peg.978, 483218.5.peg.2827, 483218.5.peg.2073, 483218.5.peg.1514, 483218.5.peg.1205, 483218.5.peg.1429, 483218.5.peg.1430, 483218.5.peg.1854, 483218.5.peg.2130, 483218.5.peg.2826, 483218.5.peg.471, 483218.5.peg.478, 483218.5.peg.77, 483218.5.peg.887, 483218.5.peg.2250